Organism: Brassica oleracea
Source: MapMan bin assignment (PLAZA 5.0)

Reader protein (17):
BolC1t05733H, BolC2t11137H, BolC3t14543H, BolC3t16393H, BolC3t19817H, BolC4t23073H, BolC4t25973H, BolC4t26433H, BolC5t31518H, BolC5t34918H, BolC6t38829H, BolC6t38903H, BolC7t42145H, BolC7t42530H, BolC7t43312H, BolC7t44558H, BolC9t53463H

Ribonuclease (4):
BolC1t05954H, BolC3t16227H, BolC3t16228H, BolC5t31021H

Plastidial hybrid helicase (3):
BolC3t14435H, BolC3t14465H, BolC5t29222H

MapMan bin: RNA biosynthesis > RNA polymerase II-dependent transcription > transcription termination > R-loop removal
Identifier: 15.3.6.2
Parent bin: RNA biosynthesis > RNA polymerase II-dependent transcription > transcription termination
Child terms with annotated genes: RNA biosynthesis > RNA polymerase II-dependent transcription > transcription termination > R-loop removal > R-loop reader protein (ALBA1/2) (17); RNA biosynthesis > RNA polymerase II-dependent transcription > transcription termination > R-loop removal > ribonuclease (RNH1) (4); RNA biosynthesis > RNA polymerase II-dependent transcription > transcription termination > R-loop removal > plastidial DNA:RNA hybrid helicase (RHON1) (3)
